Organism: Ureibacillus chungkukjangi. Proteins placed by automatic annotation (unreviewed entries).

Sub-pathway: 4-methyl-5-(2-phosphoethyl)-thiazole from 5-(2-hydroxyethyl)-4-methylthiazole
Step 1 of 1: hydroxyethylthiazole kinase (EC 2.7.1.50). Genes: thiM (BJ095_103215, A0A318TTS5)
  5-(2-hydroxyethyl)-4-methylthiazole + ATP = 4-methyl-5-(2-phosphooxyethyl)-thiazole + ADP + H(+) [RHEA:24212]

Sub-pathway: thiamine phosphate from 4-amino-2-methyl-5-diphosphomethylpyrimidine and 4-methyl-5-(2-phosphoethyl)-thiazole
Step 1 of 1: thiamine phosphate synthase (EC 2.5.1.3). Genes: thiE (BJ095_103217, A0A318TT76)
  4-methyl-5-(2-phosphooxyethyl)-thiazole + 4-amino-2-methyl-5-(diphosphooxymethyl)pyrimidine + H(+) = thiamine phosphate + diphosphate [RHEA:22328]
  2-(2-carboxy-4-methylthiazol-5-yl)ethyl phosphate + 4-amino-2-methyl-5-(diphosphooxymethyl)pyrimidine + 2 H(+) = thiamine phosphate + CO2 + diphosphate [RHEA:47848]
  2-[(2R,5Z)-2-carboxy-4-methylthiazol-5(2H)-ylidene]ethyl phosphate + 4-amino-2-methyl-5-(diphosphooxymethyl)pyrimidine + 2 H(+) = thiamine phosphate + CO2 + diphosphate [RHEA:47844]

Not placed at a step:
Member: tRNA uracil 4-sulfurtransferase (EC 2.8.1.4). Genes: thiI (BJ095_101286, A0A318TYU8)
  [ThiI sulfur-carrier protein]-S-sulfanyl-L-cysteine + a uridine in tRNA + 2 reduced [2Fe-2S]-[ferredoxin] + ATP + H(+) = [ThiI sulfur-carrier protein]-L-cysteine + a 4-thiouridine in tRNA + 2 oxidized [2Fe-2S]-[ferredoxin] + AMP + diphosphate [RHEA:24176]
  [ThiS sulfur-carrier protein]-C-terminal Gly-Gly-AMP + S-sulfanyl-L-cysteinyl-[cysteine desulfurase] + AH2 = [ThiS sulfur-carrier protein]-C-terminal-Gly-aminoethanethioate + L-cysteinyl-[cysteine desulfurase] + A + AMP + 2 H(+) [RHEA:43340]

Pathway: thiamine diphosphate biosynthesis (cofactor biosynthesis) in Ureibacillus chungkukjangi.
